Organism: Pan troglodytes

Receptors in cell-cell communication lists:
ITGA5: listed by ConnectomeDB2025; inferred from the human pair; PMID 12695522
ITGA6: listed by ConnectomeDB2025; inferred from the human pair; PMID 12695522
ITGAV: listed by ConnectomeDB2025; inferred from the human pair; PMID 12695522
ITGB1: listed by ConnectomeDB2025; inferred from the human pair; PMID 12695522
ITGB3: listed by ConnectomeDB2025; inferred from the human pair; PMID 12695522
NOTCH1: listed by ConnectomeDB2025; inferred from the human pair; PMID 12050162, 24308033

Ligand: CCN3